Organism: Anthoscopus minutus. Proteins placed by automatic annotation (unreviewed entries).

Sub-pathway: alpha-D-mannose 1-phosphate from D-fructose 6-phosphate
Step 1 of 2: mannose-6-phosphate isomerase (EC 5.3.1.8). Genes: Mpi (ANTMIN_R00365, A0A7L2EEV0)
  D-mannose 6-phosphate = D-fructose 6-phosphate [RHEA:12356]
Step 2 of 2: phosphomannomutase (EC 5.4.2.8). Genes: Pmm1 (ANTMIN_R11594, A0A7L2EE74)
  alpha-D-mannose 1-phosphate = D-mannose 6-phosphate [RHEA:11140]

Not placed at a step:
Other members. Genes: Gmppba (ANTMIN_R12807, A0A7L2EBB0)

Pathway: GDP-alpha-D-mannose biosynthesis (nucleotide-sugar biosynthesis) in Anthoscopus minutus.
